Organism: Tenebrionibacter intestinalis. Proteins placed by automatic annotation (unreviewed entries).

Member: phosphogluconate dehydratase (EC 4.2.1.12). Genes: edd (JJB97_00335, A0A8K0V446)
  6-phospho-D-gluconate = 2-dehydro-3-deoxy-6-phospho-D-gluconate + H2O [RHEA:17277]

Pathway: Entner-Doudoroff pathway (carbohydrate metabolism) in Tenebrionibacter intestinalis.
